A KEGG organism pathway
Organism: Bacillus paranthracis (Prokaryotes > Bacteria > Bacilli > Bacillus)
Projected from a reference pathway through KEGG orthologs, so not all of it need apply to this organism.
Only part of this genome's gene assignments is listed here.

Reactions
  (3S)-3-Hydroxyadipyl-CoA => 3-Oxoadipyl-CoA. (3S)-3-Hydroxyadipyl-CoA + NAD+ <=> 3-Oxoadipyl-CoA + NADH + H+ (R06941, EC 1.1.1.157). Catalysed by 3-hydroxybutyryl-CoA dehydrogenase: NLJ82_26360.
  Phenylpyruvate <=> L-Phenylalanine. L-Phenylalanine + 2-Oxoglutarate <=> Phenylpyruvate + L-Glutamate (R00694, EC 2.6.1.1, 2.6.1.9). Catalysed by aspartate aminotransferase: aspB (NLJ82_08000); histidinol-phosphate aminotransferase: hisC (NLJ82_07860), hisC (NLJ82_13905).
  Phenylpyruvate => 2-Hydroxyphenylacetate. Phenylpyruvate + Oxygen <=> 2-Hydroxyphenylacetate + CO2 (R01372, EC 1.13.11.27). Catalysed by 4-hydroxyphenylpyruvate dioxygenase: hppD (NLJ82_01345).
  2-Phenylacetamide => Phenylacetic acid. 2-Phenylacetamide + H2O <=> Phenylacetic acid + Ammonia (R02540, EC 3.5.1.4). Catalysed by amidase: NLJ82_12315.
  Phenethylamine <=> Phenylacetaldehyde. Phenethylamine + Oxygen + H2O <=> Phenylacetaldehyde + Ammonia + Hydrogen peroxide (R02613, EC 1.4.3.4). Catalysed by monoamine oxidase: NLJ82_10020.

The pathway described above: Phenylalanine metabolism - Bacillus paranthracis
KEGG pathway bpan00360
Class: Metabolism > Amino acid metabolism
